# Fn3krp
Organism: Rattus norvegicus (translated from human by orthology)
Identifier: B2RYN1

Regulation collected from pathway and interaction resources:
1. A0A0G2JSI8 regulates transcription of Fn3krp [HTRIdb; PMID 20610535]